A KEGG organism pathway
Organism: Vibrio navarrensis (Prokaryotes > Bacteria > other Gammaproteobacteria > Vibrio)
Derived from the reference map by orthology, which does not show that the pathway is active here.
Only part of this genome's gene assignments is listed here.

Reaction sequence 1 (genes listed for only part of it)
1) D-Fructose 6-phosphate + D-Glyceraldehyde 3-phosphate <=> D-Erythrose 4-phosphate + D-Xylulose 5-phosphate (R01067, EC 2.2.1.1). Catalysed by transketolase: tkt (IF132_04970), tkt (IF132_17935).
2) D-Erythrose 4-phosphate + D-Fructose 6-phosphate <=> Sedoheptulose 7-phosphate + D-Glyceraldehyde 3-phosphate. Sedoheptulose 7-phosphate + D-Glyceraldehyde 3-phosphate <=> D-Erythrose 4-phosphate + D-Fructose 6-phosphate (R08575, EC 2.2.1.2). Catalysed by transaldolase: tal (IF132_04965).
3) Sedoheptulose 7-phosphate + D-Glyceraldehyde 3-phosphate <=> D-Ribose 5-phosphate + D-Xylulose 5-phosphate (R01641, EC 2.2.1.1). Catalysed by transketolase: tkt.
4) D-Xylulose 5-phosphate <=> D-Ribulose 5-phosphate. Reaction R01529.
5) D-Ribulose 5-phosphate <=> D-Ribose 5-phosphate. D-Ribose 5-phosphate <=> D-Ribulose 5-phosphate (R01056, EC 5.3.1.6). Catalysed by ribose 5-phosphate isomerase A: rpiA (IF132_17980).

Reaction sequence 2 (genes listed for only part of it)
1) beta-D-Glucose 6-phosphate => D-Glucono-1,5-lactone 6-phosphate. Reaction R02736.
2) D-Glucono-1,5-lactone 6-phosphate => 6-Phospho-D-gluconate. D-Glucono-1,5-lactone 6-phosphate + H2O <=> 6-Phospho-D-gluconate (R02035, EC 3.1.1.31). Catalysed by 6-phosphogluconolactonase: pgl (IF132_21555).
3) 6-Phospho-D-gluconate => 2-Dehydro-3-deoxy-6-phospho-D-gluconate. Reaction R02036.
4) 2-Dehydro-3-deoxy-6-phospho-D-gluconate <=> D-Glyceraldehyde 3-phosphate + Pyruvate (R05605, EC 4.1.2.14). Catalysed by 2-dehydro-3-deoxyphosphogluconate aldolase / (4S)-4-hydroxy-2-oxoglutarate aldolase: IF132_14860.

Reaction sequence 3 (genes listed for only part of it)
1) beta-D-Glucose 6-phosphate => D-Glucono-1,5-lactone 6-phosphate. Reaction R02736 or R10907.
2) D-Glucono-1,5-lactone 6-phosphate => 6-Phospho-D-gluconate. Reaction R02035 (pgl), as in step 2 of reaction sequence 2.
3) 6-Phospho-D-gluconate => D-Ribulose 5-phosphate. 6-Phospho-D-gluconate + NADP+ <=> D-Ribulose 5-phosphate + CO2 + NADPH + H+ (R01528, EC 1.1.1.44). Catalysed by 6-phosphogluconate dehydrogenase: gnd (IF132_21560). Alternatively: 6-Phospho-D-gluconate + NAD+ <=> D-Ribulose 5-phosphate + CO2 + NADH + H+ (R10221, EC 1.1.1.343). Catalysed by 6-phosphogluconate dehydrogenase: gnd.
4) D-Ribulose 5-phosphate <=> D-Xylulose 5-phosphate. Reaction R01529.
5) From the product of step 3: D-Ribulose 5-phosphate <=> D-Ribose 5-phosphate. Reaction R01056 (rpiA), as in step 5 of reaction sequence 1.
6) D-Ribose 5-phosphate + D-Xylulose 5-phosphate <=> Sedoheptulose 7-phosphate + D-Glyceraldehyde 3-phosphate. Reaction R01641 (tkt), as in step 3 of reaction sequence 1.
7) Sedoheptulose 7-phosphate + D-Glyceraldehyde 3-phosphate <=> D-Erythrose 4-phosphate + D-Fructose 6-phosphate. Reaction R08575 (tal), as in step 2 of reaction sequence 1.
8) D-Erythrose 4-phosphate + D-Xylulose 5-phosphate <=> D-Fructose 6-phosphate + D-Glyceraldehyde 3-phosphate. Reaction R01067 (tkt), as in step 1 of reaction sequence 1.
9) D-Fructose 6-phosphate <=> alpha-D-Glucose 6-phosphate. alpha-D-Glucose 6-phosphate <=> D-Fructose 6-phosphate (R13199, EC 5.3.1.9). Catalysed by glucose-6-phosphate isomerase: pgi (IF132_13625).
10) alpha-D-Glucose 6-phosphate <=> beta-D-Glucose 6-phosphate (R02739, EC 5.3.1.9). Catalysed by glucose-6-phosphate isomerase: pgi.

Reaction sequence 4 (genes listed for only part of it)
1) D-Ribulose 5-phosphate + Formaldehyde <=> D-arabino-Hex-3-ulose 6-phosphate. Reaction R05338.
2) D-arabino-Hex-3-ulose 6-phosphate <=> D-Fructose 6-phosphate. Reaction R05339.
3) D-Fructose 6-phosphate => D-Fructose 1,6-bisphosphate. ATP + D-Fructose 6-phosphate <=> ADP + D-Fructose 1,6-bisphosphate (R00756, EC 2.7.1.11). Catalysed by 6-phosphofructokinase 1: pfkA (IF132_16470).
4) D-Fructose 1,6-bisphosphate <=> D-Glyceraldehyde 3-phosphate. D-Fructose 1,6-bisphosphate <=> Glycerone phosphate + D-Glyceraldehyde 3-phosphate (R01068, EC 4.1.2.13). Catalysed by fructose-bisphosphate aldolase, class II: fbaA (IF132_17950).

Further reactions
* D-Fructose 1,6-bisphosphate => D-Fructose 6-phosphate. D-Fructose 1,6-bisphosphate + H2O <=> D-Fructose 6-phosphate + Orthophosphate (R00762, EC 3.1.3.11). Catalysed by fructose-1,6-bisphosphatase II: glpX (IF132_13845); fructose-1,6-bisphosphatase I: fbp (IF132_17190).
* alpha-D-Glucose 6-phosphate <=> beta-D-Fructose 6-phosphate (R02740, EC 5.3.1.9). Catalysed by glucose-6-phosphate isomerase: pgi.
* D-Gluconic acid => 6-Phospho-D-gluconate. ATP + D-Gluconic acid <=> ADP + 6-Phospho-D-gluconate (R01737, EC 2.7.1.12). Catalysed by gluconokinase: IF132_14870.
* D-Ribose <=> D-Ribose 5-phosphate. ATP + D-Ribose <=> ADP + D-Ribose 5-phosphate (R01051, EC 2.7.1.15). Catalysed by ribokinase: rbsK (IF132_03480).
* alpha-D-Ribose 1-phosphate <=> D-Ribose 5-phosphate (R01057, EC 5.4.2.2). Catalysed by phosphoglucomutase: pgm (IF132_11100).
* 2-Deoxy-D-ribose 5-phosphate <=> D-Glyceraldehyde 3-phosphate. 2-Deoxy-D-ribose 5-phosphate <=> D-Glyceraldehyde 3-phosphate + Acetaldehyde (R01066, EC 4.1.2.4). Catalysed by deoxyribose-phosphate aldolase: deoC (IF132_18830).
* Deoxyribose <=> 2-Deoxy-D-ribose 5-phosphate. 2-Deoxy-D-ribose 5-phosphate + ADP <=> Deoxyribose + ATP (R02750, EC 2.7.1.15). Catalysed by ribokinase: rbsK.

This pathway is Pentose phosphate pathway - Vibrio navarrensis.
KEGG pathway vnv00030
Class: Metabolism > Carbohydrate metabolism

Modules complete in this genome
* Pentose phosphate pathway, non-oxidative phase, fructose-6P => ribose-5P (M00007)
* Entner-Doudoroff pathway, glucose-6P => glyceraldehyde-3P + pyruvate (M00008)
